AMP biosynthesis via salvage pathway in Hanseniaspora opuntiae

Class: Purine metabolism. Proteins placed by automatic annotation (unreviewed entries).

Sub-pathway: AMP from adenine
Step 1 of 1: adenine phosphoribosyltransferase (EC 2.4.2.7). Genes: AWRI3578_g3160 (A0A1E5R8Y7)
  AMP + diphosphate = 5-phospho-alpha-D-ribose 1-diphosphate + adenine [RHEA:16609]

Sub-pathway: AMP from adenosine
Step 1 of 1: adenosine kinase (EC 2.7.1.20). Genes: AWRI3578_g59 (A0A1E5RZ03)
  adenosine + ATP = AMP + ADP + H(+) [RHEA:20824]
